Organism: Aliivibrio fischeri ES114, genome GCF_000011805.1 (Gammaproteobacteria); 10 of 12 orthologous groups of one pathway present.

- RlmE, 23S rRNA U2552 (ribose-2'-O)-methylase RlmE/FtsJ (COG0293; EC 2.1.1.166): VF_RS02430 (WP_011261252.1, 209 aa)
- RlmF, 23S rRNA A1618 N6-methylase RlmF (COG3129; EC 2.1.1.181): VF_RS19240 (WP_011263945.1, 319 aa)
- RlmH, 23S rRNA pseudoU1915 N3-methylase RlmH (COG1576; EC 2.1.1.177): VF_RS03875 (WP_011261456.1, 156 aa)
- RlmJ, 23S rRNA A2030 N6-methylase RlmJ (COG2961; EC 2.1.1.266): VF_RS12965 (WP_011262845.1, 279 aa)
- RlmK, 23S rRNA G2069 N7-methylase RlmK or C1962 C5-methylase RlmI (COG1092; EC 2.1.1.264): VF_RS05325 (WP_011261654.1, 316 aa), VF_RS06660 (WP_011261894.1, 705 aa), VF_RS07755 (WP_011262085.1, 396 aa)
- RlmL, 23S rRNA G2445 N2-methylase RlmL (COG0116; EC 2.1.1.173): VF_RS06660 (WP_011261894.1, 705 aa)
- RlmM, 23S rRNA C2498 (ribose-2'-O)-methylase RlmM (COG2933; EC 2.1.1.186): VF_RS03090 (WP_005417879.1, 363 aa)
- RlmN, 23S rRNA A2503 and tRNA A37 adenine C2-methylase RlmN (COG0820; EC 2.1.1.192): VF_RS03255 (WP_005417927.1, 372 aa)
- RlhA, 23S rRNA C2501 and tRNA U34 5'-hydroxylation protein RlhA/YrrN/YrrO (COG0826): VF_RS02505 (WP_011261263.1, 292 aa), VF_RS02510 (WP_005417689.1, 333 aa), VF_RS07125 (WP_011261974.1, 747 aa), VF_RS10295 (WP_011262453.1, 462 aa)
- RluA, 23S rRNA- or tRNA-specific pseudouridine synthase RluA (COG0564; EC 5.4.99.28;EC 5.4.99.29): VF_RS01320 (WP_011261089.1, 245 aa), VF_RS02925 (WP_005417821.1, 324 aa), VF_RS03190 (WP_193332952.1, 254 aa), VF_RS05320 (WP_011261653.1, 228 aa), VF_RS09095 (WP_011262291.1, 315 aa), VF_RS15905 (WP_047863606.1, 568 aa), VF_RS15910 (WP_011263346.1, 566 aa)
Not found in this genome: MrnC (COG1939), YhaM (COG3481)

Pathway or system: 23S rRNA modification.
